Flavobacterium_frigidarium_A4_bc51_testmultiplegenomes (TheMEMOLab/SalmonMicrobialGenomeAtlas_SMGA): Pyrimidine synthesis
Organism: Flavobacterium frigidarium
22 reactions and 10 genes.

- 2 ATP + L-glutamine + H2O + Bicarbonate → 2 ADP + Carbamoyl phosphate + L-glutamate + 2 H+ + phosphate in the cytosol. Carbamoyl-Phosphate Synthase (Glutamine-Hydrolysing) (EC 6.3.5.5), encoded by Flavobacterium_frigidarium_A4_bc51__testmultiplegenomes.RAST.CDS.1789 and Flavobacterium_frigidarium_A4_bc51__testmultiplegenomes.RAST.CDS.1605.
- L-aspartate + Carbamoyl phosphate → N-Carbamoyl-L-aspartate + H+ + phosphate in the cytosol. aspartate carbamoyltransferase (EC 2.1.3.2), encoded by Flavobacterium_frigidarium_A4_bc51__testmultiplegenomes.RAST.CDS.542.
- (S)-dihydroorotate + H2O ⇌ N-Carbamoyl-L-aspartate + H+ in the cytosol. Dihydroorotase (EC 3.5.2.3), encoded by Flavobacterium_frigidarium_A4_bc51__testmultiplegenomes.RAST.CDS.33 or Flavobacterium_frigidarium_A4_bc51__testmultiplegenomes.RAST.CDS.2692.
- ATP + L-glutamine + H2O + UTP → ADP + CTP + L-glutamate + 2 H+ + phosphate in the cytosol. CTP Synthase (Glutamine) (EC 6.3.4.2), encoded by Flavobacterium_frigidarium_A4_bc51__testmultiplegenomes.RAST.CDS.1469.
- (S)-dihydroorotate + Ubiquinone-8 → Orotate + Ubiquinol-8 in the cytosol. dihydoorotic acid dehydrogenase (quinone8), encoded by Flavobacterium_frigidarium_A4_bc51__testmultiplegenomes.RAST.CDS.3258.
- Orotate + 5-Phospho-alpha-D-ribose 1-diphosphate → Orotidine 5-phosphate + Diphosphate in the cytosol. Orotidine-5-phosphate pyrophosphate phosphoribosyltransferase, encoded by Flavobacterium_frigidarium_A4_bc51__testmultiplegenomes.RAST.CDS.124.
- H+ + Orotidine 5-phosphate → CO2 + UMP in the cytosol. Orotidine-5-Phosphate Decarboxylase (EC 4.1.1.23), encoded by Flavobacterium_frigidarium_A4_bc51__testmultiplegenomes.RAST.CDS.1511.
- (S)-dihydroorotate + Menaquinone 8 → Menaquinol 8 + Orotate in the cytosol. dihydroorotic acid (menaquinone-8), encoded by Flavobacterium_frigidarium_A4_bc51__testmultiplegenomes.RAST.CDS.3258.
- ATP + Uridine → ADP + H+ + UMP in the cytosol. Uridine Kinase (ATP:Uridine) (EC 2.7.1.213, 2.7.1.48), encoded by Flavobacterium_frigidarium_A4_bc51__testmultiplegenomes.RAST.CDS.3130.
- Cytidine + dCTP → CMP + dCDP + H+ in the cytosol. cytidine kinase (dCTP:Cytidine), encoded by Flavobacterium_frigidarium_A4_bc51__testmultiplegenomes.RAST.CDS.3130.
- Cytidine + dUTP → CMP + dUDP + H+ in the cytosol. cytidine kinase (dUTP:Cytidine), encoded by Flavobacterium_frigidarium_A4_bc51__testmultiplegenomes.RAST.CDS.3130.
- Cytidine + dATP → CMP + dADP + H+ in the cytosol. cytidine kinase (dATP:Cytidine), encoded by Flavobacterium_frigidarium_A4_bc51__testmultiplegenomes.RAST.CDS.3130.
- Cytidine + dGTP → CMP + dGDP + H+ in the cytosol. cytidine kinase (dGTP:Cytidine), encoded by Flavobacterium_frigidarium_A4_bc51__testmultiplegenomes.RAST.CDS.3130.
- Cytidine + dTTP → CMP + dTDP + H+ in the cytosol. cytidine kinase (dTTP:Cytidine), encoded by Flavobacterium_frigidarium_A4_bc51__testmultiplegenomes.RAST.CDS.3130.
- GTP + Uridine → GDP + H+ + UMP in the cytosol. uridine kinase (GTP:Uridine) (EC 2.7.1.48), encoded by Flavobacterium_frigidarium_A4_bc51__testmultiplegenomes.RAST.CDS.3130.
- ITP(3-) + Uridine → H+ + IDP(3-) + UMP in the cytosol. uridine kinase (ITP:Uridine) (EC 2.7.1.48), encoded by Flavobacterium_frigidarium_A4_bc51__testmultiplegenomes.RAST.CDS.3130.
- Uridine + UTP → H+ + UDP + UMP in the cytosol. uridine kinase (UTP:Uridine), encoded by Flavobacterium_frigidarium_A4_bc51__testmultiplegenomes.RAST.CDS.3130.
- dCTP + Uridine → dCDP + H+ + UMP in the cytosol. uridine kinase (dCTP:Uridine), encoded by Flavobacterium_frigidarium_A4_bc51__testmultiplegenomes.RAST.CDS.3130.
- dUTP + Uridine → dUDP + H+ + UMP in the cytosol. uridine kinase (dUTP:Uridine), encoded by Flavobacterium_frigidarium_A4_bc51__testmultiplegenomes.RAST.CDS.3130.
- dATP + Uridine → dADP + H+ + UMP in the cytosol. uridine kinase (dATP:Uridine), encoded by Flavobacterium_frigidarium_A4_bc51__testmultiplegenomes.RAST.CDS.3130.
- dGTP + Uridine → dGDP + H+ + UMP in the cytosol. uridine kinase (dGTP:Uridine), encoded by Flavobacterium_frigidarium_A4_bc51__testmultiplegenomes.RAST.CDS.3130.
- dTTP + Uridine → dTDP + H+ + UMP in the cytosol. uridine kinase (dTTP:Uridine), encoded by Flavobacterium_frigidarium_A4_bc51__testmultiplegenomes.RAST.CDS.3130.

Genes: Flavobacterium_frigidarium_A4_bc51__testmultiplegenomes.RAST.CDS.542, Flavobacterium_frigidarium_A4_bc51__testmultiplegenomes.RAST.CDS.1789, Flavobacterium_frigidarium_A4_bc51__testmultiplegenomes.RAST.CDS.1605, Flavobacterium_frigidarium_A4_bc51__testmultiplegenomes.RAST.CDS.1469, Flavobacterium_frigidarium_A4_bc51__testmultiplegenomes.RAST.CDS.3258, Flavobacterium_frigidarium_A4_bc51__testmultiplegenomes.RAST.CDS.33, Flavobacterium_frigidarium_A4_bc51__testmultiplegenomes.RAST.CDS.2692, Flavobacterium_frigidarium_A4_bc51__testmultiplegenomes.RAST.CDS.1511, Flavobacterium_frigidarium_A4_bc51__testmultiplegenomes.RAST.CDS.124, Flavobacterium_frigidarium_A4_bc51__testmultiplegenomes.RAST.CDS.3130